Organism: Bifidobacterium biavatii DSM 23969. Proteins placed by automatic annotation (unreviewed entries).

Member: tRNA-guanosine(34) preQ1 transglycosylase (EC 2.4.2.29). Genes: tgt (BBIA_2006, A0A086ZWR5)
  7-aminomethyl-7-carbaguanine + guanosine(34) in tRNA = 7-aminomethyl-7-carbaguanosine(34) in tRNA + guanine [RHEA:24104]

Pathway: tRNA-queuosine biosynthesis (trna modification) in Bifidobacterium biavatii DSM 23969.
